Cytoskeleton organisation > microfilament network > actin polymerisation > actin capping protein heterodimer
Eragrostis curvula, MapMan bin assignment (PLAZA 5.0)

Identifier: 20.2.2.7
Parent bin: Cytoskeleton organisation > microfilament network > actin polymerisation
Child terms with annotated genes: Cytoskeleton organisation > microfilament network > actin polymerisation > actin capping protein heterodimer > component alpha (1); Cytoskeleton organisation > microfilament network > actin polymerisation > actin capping protein heterodimer > component beta (1)

Cytoskeleton organisation > microfilament network > actin polymerisation > actin capping protein heterodimer > component alpha (1):
EJB05_10570

Cytoskeleton organisation > microfilament network > actin polymerisation > actin capping protein heterodimer > component beta (1):
EJB05_06386
